L-leucine biosynthesis in Anaerocolumna jejuensis DSM 15929

Class: Amino-acid biosynthesis. Proteins placed by automatic annotation (unreviewed entries).

Sub-pathway: L-leucine from 3-methyl-2-oxobutanoate
Step 1 of 4: 2-isopropylmalate synthase (EC 2.3.3.13). Genes: leuA (SAMN02745136_03342, A0A1M6VAH9)
  3-methyl-2-oxobutanoate + acetyl-CoA + H2O = (2S)-2-isopropylmalate + CoA + H(+) [RHEA:21524]
Step 2 of 4: 3-isopropylmalate dehydratase (EC 4.2.1.33). Genes: leuC (SAMN02745136_01022, A0A1M6MI35), leuD (SAMN02745136_01023, A0A1M6MIN4)
  (2R,3S)-3-isopropylmalate = (2S)-2-isopropylmalate [RHEA:32287]
Step 3 of 4: 3-isopropylmalate dehydrogenase (EC 1.1.1.85). Genes: leuB (SAMN02745136_01021, A0A1M6MI97)
  (2R,3S)-3-isopropylmalate + NAD(+) = 4-methyl-2-oxopentanoate + CO2 + NADH [RHEA:32271]
Step 4 of 4: branched-chain-amino-acid transaminase (EC 2.6.1.42). Genes: SAMN02745136_02949 (A0A1M6U0U7)
  L-isoleucine + 2-oxoglutarate = (S)-3-methyl-2-oxopentanoate + L-glutamate [RHEA:24801]
  L-leucine + 2-oxoglutarate = 4-methyl-2-oxopentanoate + L-glutamate [RHEA:18321]
  L-valine + 2-oxoglutarate = 3-methyl-2-oxobutanoate + L-glutamate [RHEA:24813]
